D4ADV2
Organism: Rattus norvegicus (translated from human by orthology)
Evidence: text mining, prediction, high-throughput screens or automatic expansion of pathway diagrams; not curated as such by hand
Identifier: D4ADV2

Text-mined or predicted regulation:
- Transcription factors without a cited paper, each regulates transcription of D4ADV2: Foxa1 [PAZAR, DoRothEA confidence D]